EMBL GEMs Neisseria arctica KH1503: genome-scale metabolic model of Neisseria arctica KH1503
Built automatically with CarveMe from the RefSeq genome (Machado et al. 2018, PMID 30192979).

The model has 1460 reactions, 1064 metabolites and 625 genes. Metabolites by compartment: cytosol 740, periplasm 190, extracellular space 134.
The model file names no subsystems; reactions are grouped by the subsystem or pathway that their identifiers have in BiGG, VMH, KEGG or MetaCyc, so a group may be only a fragment of its pathway.

Subsystems (reactions, genes):
- Glycerophospholipid metabolism: 153, 20
- Exchange and demand reactions: 137, 0
- Cofactor and Prosthetic Group Biosynthesis: 125, 106
- Transport, Inner Membrane: 120, 51
- Cell Envelope Biosynthesis: 120, 34
- Nucleotide Salvage Pathway: 76, 38
- Transport, Outer Membrane Porin: 63, 3
- Transport: 54, 48
- Transport, extracellular: 42, 24
- Arginine and proline metabolism: 40, 30
- Lipopolysaccharide Biosynthesis / Recycling: 38, 25
- Alternate Carbon Metabolism: 35, 30
- Membrane Lipid Metabolism: 35, 19
- Murein Recycling: 31, 26
- Inorganic Ion Transport and Metabolism: 22, 19
- Oxidative Phosphorylation: 22, 18
- Purine and Pyrimidine Biosynthesis: 21, 18
- Methionine Metabolism: 20, 12
- Tyrosine, Tryptophan, and Phenylalanine Metabolism: 19, 22
- Glycolysis / Gluconeogenesis: 18, 26
- Transport, Outer Membrane: 17, 3
- Valine, leucine, and isoleucine metabolism: 15, 12
- Threonine and Lysine Metabolism: 12, 14
- Pentose phosphate pathway: 12, 10
- Folate Metabolism: 12, 14
- Cysteine Metabolism: 11, 15
- Glycine and Serine Metabolism: 11, 11
- Histidine metabolism: 11, 13
- Murein Biosynthesis: 11, 7
- Citric Acid Cycle: 9, 9
- Reactions with no subsystem: 9, 7
- Pyruvate metabolism: 8, 11
- Alanine and Aspartate Metabolism: 6, 6
- Glutamate metabolism: 6, 6
- 4 hydroxyphenylacetate catabolism: 5, 2
- Nitrogen metabolism: 5, 4
- Fatty Acid Metabolism: 5, 0
- Anaplerotic Reactions: 5, 6
- Nucleotides and nucleic acids: 4, 4
- Sulfur metabolism: 4, 3
- Energy Metabolism: 4, 2
- Pyrimidine metabolism: 4, 3
- Amino acids and related molecules: 4, 2
- Lipids: 3, 1
- Vitamins and Cofactor Biosynthesis: 3, 3
- Aromatic Compound degradation: 3, 1
- Purine metabolism: 3, 2
- Polyprenyl Metabolism: 3, 2
- Valine, leucine and isoleucine degradation: 3, 3
- Methylglyoxal Metabolism: 3, 3
- Glycine, serine, alanine, and threonine metabolism: 3, 3
- TCA cycle: 2, 2
- Glycerolipid metabolism: 2, 1
- Glycine, serine and threonine metabolism: 2, 2
- Folate biosynthesis: 2, 2
- Riboflavin metabolism: 2, 3
- Lysine metabolism: 2, 1
- Galactose metabolism: 2, 0
- Tyrosine metabolism: 2, 1
- Biomass and maintenance functions: 2, 3
- Gluconeogenesis: 2, 2
- Respiration: 2, 2
- Pentose and glucuronate interconversions: 2, 1
- Aromatic Compounds Degradation, B Ketoadipate pathway: 1, 0
- Benzoate degradation: 1, 1
- Aminosugars metabolism: 1, 0
- Fatty Acid Degradation: 1, 1
- Thiamine metabolism: 1, 0
- Purine metabolism (De novo): 1, 2
- Alternate Carbon and Nitrogen source, Amines and Polyamines Metabolism: 1, 1
- Other Amino Acid Metabolism: 1, 1
- Phosphate and sulfur: 1, 0
- Membrane bioenergetics: 1, 1
- Glyoxylate Metabolism: 1, 1
- Glyoxylate and dicarboxylate metabolism: 1, 4
- Carbohydrates and related molecules: 1, 0
- Glutathione metabolism: 1, 1
- Butanoate metabolism: 1, 1
- Fructose and mannose metabolism: 1, 1
- NAD Metabolism: 1, 1
- Other: 1, 0
- Nitrite metabolism: 1, 1
- Amino Acid Metabolism: 1, 1
- Aromatic Acid Breakdown: 1, 1
- Vitamin B6 metabolism: 1, 1
- Pyridoxine Metabolism: 1, 1
- Nucleotides: 1, 2
- Alanine, aspartate and glutamate metabolism: 1, 0
- Oxidoreduction of electron transfer metabolites: 1, 1
- FUM transport: 1, 1
- Lipopolysaccharide biosynthesis: 1, 1
- Cofactor and Prosthetic Group Metabolism: 1, 2
- Nucleotide interconversion: 1, 0
- Tryptophan metabolism: 1, 1

Biomass reaction Biomass reaction: 0.000215957 10-Formyltetrahydrofolate + 0.497466 L-Alanine + 0.000215957 S-Adenosyl-L-methionine + 0.286451 L-Arginine + 0.233442 L-Asparagine + 0.233442 L-Aspartate + 52.4155 ATP + 0.00504062 Calcium + 0.00504062 Chloride + 0.000557809 Coenzyme A + 9.68419e-05 Co2+ + 0.129292 CTP + 0.000686609 Cu2+ + 0.0886878 L-Cysteine + 0.0253397 DATP + 0.0261638 DCTP + 0.0261638 DGTP + 0.0253397 DTTP + 0.000215957 Flavin adenine dinucleotide oxidized + 0.00650293 Fe2+ + 0.00756142 Fe3+ + 0.254849 L-Glutamine + 0.254849 L-Glutamate + 0.59329 Glycine + 0.208303 GTP + 47.0666 H2O + 0.0917461 L-Histidine + 0.281354 L-Isoleucine + 0.189029 Potassium + 0.436303 L-Leucine + 0.332324 L-Lysine + 0.148832 L-Methionine + 0.00840103 Magnesium + 0.000215957 5,10-Methylenetetrahydrofolate + 0.000669178 Mn2+ + 9.68419e-05 Menaquinol 8 + 0.00177318 Nicotinamide adenine dinucleotide + 0.000432883 Nicotinamide adenine dinucleotide phosphate + 0.179414 L-Phenylalanine + 0.214074 L-Proline + 0.000215957 Pyridoxal 5'-phosphate + 0.000215957 Riboflavin + 0.208977 L-Serine + 0.004201 Sulfate + 0.000215957 5,6,7,8-Tetrahydrofolate + 0.000215957 Thiamine diphosphate + 0.245675 L-Threonine + 0.0550478 L-Tryptophan + 0.133541 L-Tyrosine + 0.0968419 Undecaprenyl-diphospho-N-acetylmuramoyl-(N-acetylglucosamine)-L-ala-D-glu-meso-2,6-diaminopimeloyl-D-ala-D-ala + 0.139553 UTP + 0.409798 L-Valine + 0.000330231 Zinc => 52.2462 ADP + 52.2462 H+ + 52.242 Phosphate + 0.749462 Diphosphate